XMP biosynthesis via de novo pathway in Crenothrix polyspora

Class: Purine metabolism. Proteins placed by automatic annotation (unreviewed entries).

Sub-pathway: XMP from IMP
Step 1 of 1: IMP dehydrogenase (EC 1.1.1.205). Genes: guaB (CRENPOLYSF1_470016, A0A1R4HCF4), guaB (CRENPOLYSF2_740007, A0A1R4HHW2)
  IMP + NAD(+) + H2O = XMP + NADH + H(+) [RHEA:11708]
